Organism: Photobacterium frigidiphilum. Proteins placed by automatic annotation (unreviewed entries).

Sub-pathway: D-glycero-alpha-D-manno-heptose 7-phosphate and D-glycero-beta-D-manno-heptose 7-phosphate from sedoheptulose 7-phosphate
Step 1 of 1: D-sedoheptulose-7-phosphate isomerase (EC 5.3.1.28). Genes: gmhA (C9J12_27750, A0A2T3J6L4), gmhA (C9J12_16530, A0A2T3JDW3)
  2 D-sedoheptulose 7-phosphate = D-glycero-alpha-D-manno-heptose 7-phosphate + D-glycero-beta-D-manno-heptose 7-phosphate [RHEA:27489]

Pathway: D-glycero-D-manno-heptose 7-phosphate biosynthesis (carbohydrate biosynthesis) in Photobacterium frigidiphilum.
